L-tryptophan degradation via kynurenine pathway in Fusarium duplospermum

Class: Amino-acid degradation. Proteins placed by automatic annotation (unreviewed entries).

Sub-pathway: L-kynurenine from L-tryptophan
Step 2 of 2: arylformamidase (EC 3.5.1.9). Genes: CEP54_014027 (A0A428NZ29)
  N-formyl-L-kynurenine + H2O = L-kynurenine + formate + H(+) [RHEA:13009]
